A KEGG organism pathway
Organism: Sphingomonas sp. KC8 (Prokaryotes > Bacteria > Alphaproteobacteria > Sphingomonas)
Derived from the reference map by orthology, which does not show that the pathway is active here.

Reaction sequence 1:
1. Pyruvate => (S)-2-Acetolactate. (S)-2-Acetolactate + CO2 <=> 2 Pyruvate (R00226, EC 2.2.1.6). Catalysed by acetolactate synthase I/II/III large subunit: KC8_03080, KC8_06835, KC8_08115, KC8_08775, KC8_11495; acetolactate synthase I/III small subunit: KC8_08780.
2. (S)-2-Acetolactate <=> 3-Hydroxy-3-methyl-2-oxobutanoic acid (R05071, EC 1.1.1.86). Catalysed by ketol-acid reductoisomerase: KC8_08785.
3. 3-Hydroxy-3-methyl-2-oxobutanoic acid <=> (R)-2,3-Dihydroxy-3-methylbutanoate. (R)-2,3-Dihydroxy-3-methylbutanoate + NADP+ <=> 3-Hydroxy-3-methyl-2-oxobutanoic acid + NADPH + H+ (R04440, EC 1.1.1.86). Catalysed by ketol-acid reductoisomerase: KC8_08785.
- Alternative to steps 2-3: (S)-2-Acetolactate => (R)-2,3-Dihydroxy-3-methylbutanoate. (R)-2,3-Dihydroxy-3-methylbutanoate + NADP+ <=> (S)-2-Acetolactate + NADPH + H+ (R04439, EC 1.1.1.86). Catalysed by ketol-acid reductoisomerase: KC8_08785.
4. (R)-2,3-Dihydroxy-3-methylbutanoate => 3-Methyl-2-oxobutanoic acid. (R)-2,3-Dihydroxy-3-methylbutanoate <=> 3-Methyl-2-oxobutanoic acid + H2O (R04441, EC 4.2.1.9). Catalysed by dihydroxy-acid dehydratase: KC8_01220.
5. 3-Methyl-2-oxobutanoic acid => L-Valine. L-Valine + 2-Oxoglutarate <=> 3-Methyl-2-oxobutanoic acid + L-Glutamate (R01214, EC 2.6.1.42). Catalysed by branched-chain amino acid aminotransferase: KC8_01740.
6. New starting compound: 2-Oxobutanoate => (S)-2-Aceto-2-hydroxybutanoate. Pyruvate + 2-Oxobutanoate <=> (S)-2-Aceto-2-hydroxybutanoate + CO2 (R08648, EC 2.2.1.6). Catalysed by acetolactate synthase I/II/III large subunit: KC8_03080, KC8_06835, KC8_08115, KC8_08775, KC8_11495; acetolactate synthase I/III small subunit: KC8_08780.
7. (S)-2-Aceto-2-hydroxybutanoate <=> (R)-3-Hydroxy-3-methyl-2-oxopentanoate (R05069, EC 1.1.1.86). Catalysed by ketol-acid reductoisomerase: KC8_08785.
8. (R)-3-Hydroxy-3-methyl-2-oxopentanoate <=> (R)-2,3-Dihydroxy-3-methylpentanoate. (R)-2,3-Dihydroxy-3-methylpentanoate + NADP+ <=> (R)-3-Hydroxy-3-methyl-2-oxopentanoate + NADPH + H+ (R05068, EC 1.1.1.86). Catalysed by ketol-acid reductoisomerase: KC8_08785.
9. (R)-2,3-Dihydroxy-3-methylpentanoate => (S)-3-Methyl-2-oxopentanoic acid. (R)-2,3-Dihydroxy-3-methylpentanoate <=> (S)-3-Methyl-2-oxopentanoic acid + H2O (R05070, EC 4.2.1.9). Catalysed by dihydroxy-acid dehydratase: KC8_01220.
10. (S)-3-Methyl-2-oxopentanoic acid => L-Isoleucine. L-Isoleucine + 2-Oxoglutarate <=> (S)-3-Methyl-2-oxopentanoic acid + L-Glutamate (R02199, EC 2.6.1.42). Catalysed by branched-chain amino acid aminotransferase: KC8_01740.

Reaction sequence 2:
1. 3-Methyl-2-oxobutanoic acid + Acetyl-CoA => alpha-Isopropylmalate. alpha-Isopropylmalate + CoA <=> Acetyl-CoA + 3-Methyl-2-oxobutanoic acid + H2O (R01213, EC 2.3.3.13). Catalysed by 2-isopropylmalate synthase: KC8_07505.
2. alpha-Isopropylmalate <=> (2R,3S)-3-Isopropylmalate. alpha-Isopropylmalate <=> 2-Isopropylmaleate + H2O (R03968, EC 4.2.1.33). Catalysed by 3-isopropylmalate/(R)-2-methylmalate dehydratase large subunit: KC8_18320; 3-isopropylmalate/(R)-2-methylmalate dehydratase small subunit: KC8_18330. Then: (2R,3S)-3-Isopropylmalate <=> 2-Isopropylmaleate + H2O (R04001, EC 4.2.1.33). Catalysed by 3-isopropylmalate/(R)-2-methylmalate dehydratase large subunit: KC8_18320; 3-isopropylmalate/(R)-2-methylmalate dehydratase small subunit: KC8_18330.
3. (2R,3S)-3-Isopropylmalate => 4-Methyl-2-oxopentanoate. (2R,3S)-3-Isopropylmalate + NAD+ <=> (2S)-2-Isopropyl-3-oxosuccinate + NADH + H+ (R04426, EC 1.1.1.85). Catalysed by 3-isopropylmalate dehydrogenase: KC8_07940. Then: 4-Methyl-2-oxopentanoate + CO2 <=> (2S)-2-Isopropyl-3-oxosuccinate (R01652). Non-enzymatic.

Reaction sequence 3 (genes listed for only part of it):
1. Pyruvate => (R)-2-Methylmalate. Reaction R07399. No gene is listed for this step.
2. (R)-2-Methylmalate => 2-Methylmaleate. (R)-2-Methylmalate <=> 2-Methylmaleate + H2O (R03896, EC 4.2.1.35). Catalysed by 3-isopropylmalate/(R)-2-methylmalate dehydratase large subunit: KC8_18320; 3-isopropylmalate/(R)-2-methylmalate dehydratase small subunit: KC8_18330.
3. 2-Methylmaleate => D-erythro-3-Methylmalate. 2-Methylmaleate + H2O <=> D-erythro-3-Methylmalate (R03898, EC 4.2.1.35). Catalysed by 3-isopropylmalate/(R)-2-methylmalate dehydratase large subunit: KC8_18320; 3-isopropylmalate/(R)-2-methylmalate dehydratase small subunit: KC8_18330.
4. D-erythro-3-Methylmalate => 2-Oxobutanoate. 2-Oxobutanoate + CO2 + NADH + H+ <=> D-erythro-3-Methylmalate + NAD+ (R00994, EC 1.1.1.85). Catalysed by 3-isopropylmalate dehydrogenase: KC8_07940.

Further reactions:
- L-Threonine => 2-Oxobutanoate. L-Threonine <=> 2-Oxobutanoate + Ammonia (R00996, EC 4.3.1.19). Catalysed by threonine dehydratase: KC8_00300, KC8_15365.
- 3-Methyl-2-oxobutanoic acid => L-Valine. L-Valine + H2O + NAD+ <=> 3-Methyl-2-oxobutanoic acid + Ammonia + NADH + H+ (R01434, EC 1.4.1.9). Catalysed by leucine dehydrogenase: KC8_01970.
- (S)-3-Methyl-2-oxopentanoic acid => L-Isoleucine. L-Isoleucine + NAD+ + H2O <=> (S)-3-Methyl-2-oxopentanoic acid + Ammonia + NADH + H+ (R02196, EC 1.4.1.9). Catalysed by leucine dehydrogenase: KC8_01970.
- L-Leucine <=> 4-Methyl-2-oxopentanoate. L-Leucine + H2O + NAD+ <=> 4-Methyl-2-oxopentanoate + Ammonia + NADH + H+ (R01088, EC 1.4.1.9). Catalysed by leucine dehydrogenase: KC8_01970.
- L-Leucine <=> 4-Methyl-2-oxopentanoate. L-Leucine + 2-Oxoglutarate <=> 4-Methyl-2-oxopentanoate + L-Glutamate (R01090, EC 2.6.1.42). Catalysed by branched-chain amino acid aminotransferase: KC8_01740.

Compounds on the reference map, across all species:
Pyruvate; Acetyl-CoA; 2-Oxobutanoate; L-Leucine; 3-Methyl-2-oxobutanoic acid; L-Valine; L-Threonine; 4-Methyl-2-oxopentanoate; L-Isoleucine; (S)-3-Methyl-2-oxopentanoic acid; 2-Methylmaleate; alpha-Isopropylmalate; (R)-2-Methylmalate; 2-Isopropylmaleate; 3-Hydroxy-3-methyl-2-oxobutanoic acid; (2S)-2-Isopropyl-3-oxosuccinate; (R)-2,3-Dihydroxy-3-methylbutanoate; (2R,3S)-3-Isopropylmalate; (S)-2-Aceto-2-hydroxybutanoate; (R)-2,3-Dihydroxy-3-methylpentanoate; (S)-2-Acetolactate; D-erythro-3-Methylmalate; (R)-3-Hydroxy-3-methyl-2-oxopentanoate

Name of this pathway: Valine, leucine and isoleucine biosynthesis - Sphingomonas sp. KC8
KEGG pathway spkc00290
Class: Metabolism > Amino acid metabolism

Modules complete in this genome:
- Valine/isoleucine biosynthesis, pyruvate => valine / 2-oxobutanoate => isoleucine (M00019)
- Isoleucine biosynthesis, threonine => 2-oxobutanoate => isoleucine (M00570)
- Leucine biosynthesis, 2-oxoisovalerate => 2-oxoisocaproate (M00432)

Related pathways:
- Glycine, serine and threonine metabolism; Valine, leucine and isoleucine degradation; Pyruvate metabolism
